DIS3
Organism: Homo sapiens

Predicted complexes listed under this subunit:
GART, DIS3 [hu.MAP2]
EIF2A, DIS3 [hu.MAP3]
FARSB, AASS, DIS3 [hu.MAP]
SNX3, EIF2A, DIS3 [hu.MAP3]